Komagataella_pastoris (Yeast-Species-GEMs, models): Reactions with no subsystem (part 7 of 11)
Organism: Komagataella pastoris
1846 reactions and 346 genes.

1049. fatty acid transport (r_1776)
   octanoate [cytoplasm] <-> octanoate [peroxisome]

1050. decanoate (n-C10:0) transport (r_2185)
   decanoate [extracellular] <-> decanoate [cytoplasm]

1051. fatty acid transport (r_1770)
   decanoate [cytoplasm] <-> decanoate [peroxisome]

1052. laurate (n-C12:0) transport (r_2186)
   laurate [extracellular] <-> laurate [cytoplasm]

1053. fatty acid transport (r_1771)
   laurate [cytoplasm] <-> laurate [peroxisome]
   Genes: PAS_chr2-2_0272 and PAS_chr3_1223

1054. laurate transport, cytoplasm-ER membrane (r_3508)
   laurate [cytoplasm] <-> laurate [endoplasmic reticulum membrane]

1055. laurate transport, ER membrane-lipid particle (r_3681)
   laurate [endoplasmic reticulum membrane] <-> laurate [lipid particle]

1056. butyrate (n-C4:0) transport (r_2190)
   butyrate [extracellular] <-> butyrate [cytoplasm]
   Genes: PAS_chr2-2_0065

1057. butyrate (n-C4:0) transport, cytoplasm-peroxisome (r_2229)
   butyrate [cytoplasm] <-> butyrate [peroxisome]

1058. hexanoate (n-C6:0) transport (r_2191)
   hexanoate [extracellular] <-> hexanoate [cytoplasm]
   Genes: PAS_chr2-2_0065

1059. hexanoate (n-C6:0) transport, cytoplasm-peroxisome (r_2230)
   hexanoate [cytoplasm] <-> hexanoate [peroxisome]

1060. octadecenoate (n-C18:1) transport (r_2192)
   oleate [extracellular] <-> oleate [cytoplasm]

1061. oleate [cytoplasm] SLIME rxn (r_3978)
   oleate -> 0.281459 fatty acid backbone + 0.282467 C18:1 chain  (cytoplasm)
   Note: NOTES: pseudo-reaction part of the SLIMEr formalism (PR #112); units in mg/gDWh

1062. octadecenoate (n-C18:1) transport, cytoplasm-peroxisome (r_2231)
   oleate [cytoplasm] <-> oleate [peroxisome]
   Genes: PAS_chr2-2_0272 and PAS_chr3_1223

1063. oleate transport, cytoplasm-ER membrane (r_3513)
   oleate [cytoplasm] <-> oleate [endoplasmic reticulum membrane]

1064. octadecenoate (n-C18:1) transport, cytoplasm-lipid particle (r_3574)
   oleate [cytoplasm] <-> oleate [lipid particle]

1065. oleate transport, cell envelope-cytoplasm (r_3611)
   oleate [cell envelope] <-> oleate [cytoplasm]

1066. oleate transport (r_4613)
   oleate [cytoplasm] <-> oleate [mitochondrion]
   Note: NOTES: added after Gapfilling (PR #185); MNXR99110

1067. malonyl-CoA transport, cytoplasm-ER membrane (r_3514)
   malonyl-CoA [cytoplasm] <-> malonyl-CoA [endoplasmic reticulum membrane]

1068. lauroyl-CoA transport, cytoplasm-ER membrane (r_3515)
   lauroyl-CoA [cytoplasm] <-> lauroyl-CoA [endoplasmic reticulum membrane]

1069. myristoyl-CoA transport, cytoplasm-ER membrane (r_3516)
   myristoyl-CoA [cytoplasm] <-> myristoyl-CoA [endoplasmic reticulum membrane]

1070. palmitoyl-CoA transport, cytoplasm-ER membrane (r_3517)
   palmitoyl-CoA [cytoplasm] <-> palmitoyl-CoA [endoplasmic reticulum membrane]

1071. palmitoleoyl-CoA transport, cytoplasm-ER membrane (r_3518)
   palmitoleoyl-CoA(4-) [cytoplasm] <-> palmitoleoyl-CoA(4-) [endoplasmic reticulum membrane]

1072. stearoyl-CoA transport, cytoplasm-ER membrane (r_3519)
   stearoyl-CoA [cytoplasm] <-> stearoyl-CoA [endoplasmic reticulum membrane]

1073. oleoyl-CoA transport, cytoplasm-ER membrane (r_3520)
   oleoyl-CoA [cytoplasm] <-> oleoyl-CoA [endoplasmic reticulum membrane]

1074. H+ transport, cytoplasm-ER membrane (r_3525)
   H+ [cytoplasm] <-> H+ [endoplasmic reticulum membrane]

1075. H2O transport, cytoplasm-ER membrane (r_3526)
   H2O [cytoplasm] <-> H2O [endoplasmic reticulum membrane]
   Genes: PAS_chr3_0763

1076. CO2 transport, cytoplasm-ER membrane (r_3527)
   CO2 [cytoplasm] <-> CO2 [endoplasmic reticulum membrane]

1077. coenzyme A transport, cytoplasm-ER membrane (r_3528)
   CoA [cytoplasm] <-> CoA [endoplasmic reticulum membrane]

1078. NADPH transport, cytoplasm-ER membrane (r_3529)
   NADPH [cytoplasm] <-> NADPH [endoplasmic reticulum membrane]

1079. O2 transport, cytoplasm-ER membrane (r_3531)
   oxygen [cytoplasm] <-> oxygen [endoplasmic reticulum membrane]

1080. NADH transport, cytoplasm-ER membrane (r_3532)
   NADH [cytoplasm] <-> NADH [endoplasmic reticulum membrane]

1081. NAD transport, cytoplasm-ER membrane (r_3533)
   NAD [cytoplasm] <-> NAD [endoplasmic reticulum membrane]

1082. glycerol 3-phosphate transport, cytoplasm-ER membrane (r_3534)
   glycerol 3-phosphate [cytoplasm] <-> glycerol 3-phosphate [endoplasmic reticulum membrane]

1083. diphosphate transport, cytoplasm-ER membrane (r_3536)
   diphosphate [cytoplasm] <-> diphosphate [endoplasmic reticulum membrane]

1084. phosphate transport, cytoplasm-ER membrane (r_3537)
   phosphate [cytoplasm] <-> phosphate [endoplasmic reticulum membrane]

1085. CTP transport, cytoplasm-ER membrane (r_3538)
   CTP [cytoplasm] <-> CTP [endoplasmic reticulum membrane]

1086. CMP transport, cytoplasm-ER membrane (r_3540)
   CMP [cytoplasm] <-> CMP [endoplasmic reticulum membrane]

1087. CDP-ethanolamine transport, cytoplasm-ER membrane (r_3541)
   CDP-ethanolamine [cytoplasm] <-> CDP-ethanolamine [endoplasmic reticulum membrane]

1088. CDP-choline transport, cytoplasm-ER membrane (r_3542)
   CDP-choline [cytoplasm] <-> CDP-choline [endoplasmic reticulum membrane]

1089. ATP transport, cytoplasm-ER membrane (r_3543)
   ATP [cytoplasm] <-> ATP [endoplasmic reticulum membrane]

1090. AMP transport, cytoplasm-ER membrane (r_3544)
   AMP [cytoplasm] <-> AMP [endoplasmic reticulum membrane]

1091. sn-glycero-3-phosphocholine transport, ER membrane-cytoplasm (r_3570)
   sn-glycero-3-phosphocholine [endoplasmic reticulum membrane] <-> sn-glycero-3-phosphocholine [cytoplasm]

1092. lauroyl-CoA transport, cytoplasm-lipid particle (r_3575)
   lauroyl-CoA [cytoplasm] <-> lauroyl-CoA [lipid particle]

1093. myristoyl-CoA transport, cytoplasm-lipid particle (r_3576)
   myristoyl-CoA [cytoplasm] <-> myristoyl-CoA [lipid particle]

1094. palmitoyl-CoA transport, cytoplasm-lipid particle (r_3577)
   palmitoyl-CoA [cytoplasm] <-> palmitoyl-CoA [lipid particle]

1095. palmitoleoyl-CoA transport, cytoplasm-lipid particle (r_3578)
   palmitoleoyl-CoA(4-) [cytoplasm] <-> palmitoleoyl-CoA(4-) [lipid particle]

1096. stearoyl-CoA transport, cytoplasm-lipid particle (r_3579)
   stearoyl-CoA [cytoplasm] <-> stearoyl-CoA [lipid particle]

1097. oleoyl-CoA transport, cytoplasm-lipid particle (r_3580)
   oleoyl-CoA [cytoplasm] <-> oleoyl-CoA [lipid particle]

1098. glycerol 3-phosphate transport, cytoplasm-lipid particle (r_3581)
   glycerol 3-phosphate [cytoplasm] <-> glycerol 3-phosphate [lipid particle]

1099. NADPH transport, cytoplasm-lipid particle (r_3583)
   NADPH [cytoplasm] <-> NADPH [lipid particle]

1100. ATP transport, cytoplasm-lipid particle (r_3585)
   ATP [cytoplasm] <-> ATP [lipid particle]

1101. AMP transport, cytoplasm-lipid particle (r_3586)
   AMP [cytoplasm] <-> AMP [lipid particle]

1102. diphosphate transport, cytoplasm-lipid particle (r_3587)
   diphosphate [cytoplasm] <-> diphosphate [lipid particle]

1103. H2O transport, cytoplasm-lipid particle (r_3596)
   H2O [cytoplasm] <-> H2O [lipid particle]

1104. glycerol transport, lipid particle-cytoplasm (r_3597)
   glycerol [lipid particle] <-> glycerol [cytoplasm]

1105. glycerol transport via channel (r_1172)
   glycerol [cytoplasm] -> glycerol [extracellular]
   Genes: PAS_chr4_0784

1106. glycerol transport (r_1171)
   glycerol [extracellular] + H+ [extracellular] -> glycerol [cytoplasm] + H+ [cytoplasm]
   Genes: PAS_chr1-1_0028 or PAS_chr1-1_0069

1107. ATP transport, cytoplasm-cell envelope (r_3601)
   ATP [cytoplasm] <-> ATP [cell envelope]

1108. ADP transport, cytoplasm-cell envelope (r_3602)
   ADP [cytoplasm] <-> ADP [cell envelope]

1109. H+ transport, cytoplasm-cell envelope (r_3603)
   H+ [cytoplasm] <-> H+ [cell envelope]

1110. H2O transport, cytoplasm-cell envelope (r_3604)
   H2O [cytoplasm] <-> H2O [cell envelope]
   Genes: PAS_chr3_0763

1111. phosphate transport, cytoplasm-cell envelope (r_3605)
   phosphate [cytoplasm] <-> phosphate [cell envelope]
   Genes: PAS_chr3_0495 or PAS_chr3_0141 or PAS_chr4_0337

1112. icosanoyl-CoA transport, cell envelope-cytoplasm (r_3612)
   icosanoyl-CoA [cell envelope] <-> icosanoyl-CoA [cytoplasm]

1113. icosanoyl-CoA transport, cytoplasm-ER membrane (r_3521)
   icosanoyl-CoA [cytoplasm] <-> icosanoyl-CoA [endoplasmic reticulum membrane]

1114. tetracosanoyl-CoA transport, cell envelope-cytoplasm (r_3614)
   tetracosanoyl-CoA [cell envelope] <-> tetracosanoyl-CoA [cytoplasm]

1115. tetracosanoyl-CoA transport (r_2063)
   tetracosanoyl-CoA [cytoplasm] <-> tetracosanoyl-CoA [endoplasmic reticulum]

1116. tetracosanoyl-CoA transport, cytoplasm-ER membrane (r_3523)
   tetracosanoyl-CoA [cytoplasm] <-> tetracosanoyl-CoA [endoplasmic reticulum membrane]

1117. fatty-acid--CoA ligase (lignoceric acid), ER membrane (r_2214)
   CoA + ATP + lignoceric acid <-> tetracosanoyl-CoA + AMP + diphosphate  (endoplasmic reticulum membrane)
   Genes: PAS_chr1-4_0080

1118. tetracosanoyl-CoA transport, lipid particle-cytoplasm (r_3599)
   tetracosanoyl-CoA [lipid particle] <-> tetracosanoyl-CoA [cytoplasm]

1119. hexacosanoyl-CoA transport, cell envelope-cytoplasm (r_3615)
   hexacosanoyl-CoA [cell envelope] <-> hexacosanoyl-CoA [cytoplasm]

1120. hexacosanoyl-CoA transport (r_1833)
   hexacosanoyl-CoA [cytoplasm] <-> hexacosanoyl-CoA [endoplasmic reticulum]

1121. hexacosanoyl-CoA transport, cytoplasm-ER membrane (r_3524)
   hexacosanoyl-CoA [cytoplasm] <-> hexacosanoyl-CoA [endoplasmic reticulum membrane]

1122. fatty-acid--CoA ligase (cerotic acid), ER membrane (r_2215)
   CoA + ATP + cerotic acid <-> hexacosanoyl-CoA + AMP + diphosphate  (endoplasmic reticulum membrane)
   Genes: PAS_chr1-4_0080

1123. hexacosanoyl-CoA transport, lipid particle-cytoplasm (r_3600)
   hexacosanoyl-CoA [lipid particle] <-> hexacosanoyl-CoA [cytoplasm]

1124. 1-phosphatidyl-1D-myo-inositol 4,5-bisphosphate (1-16:0, 2-16:1) transport, cell envelope-cytoplasm (r_3616)
   1-phosphatidyl-1D-myo-inositol 4,5-bisphosphate (1-16:0, 2-16:1) [cell envelope] <-> 1-phosphatidyl-1D-myo-inositol 4,5-bisphosphate (1-16:0, 2-16:1) [cytoplasm]

1125. 1-phosphatidyl-1D-myo-inositol 4,5-bisphosphate (1-16:0, 2-16:1) transport, nucleus-cytoplasm (r_3632)
   1-phosphatidyl-1D-myo-inositol 4,5-bisphosphate (1-16:0, 2-16:1) [nucleus] <-> 1-phosphatidyl-1D-myo-inositol 4,5-bisphosphate (1-16:0, 2-16:1) [cytoplasm]

1126. 1-phosphatidyl-1D-myo-inositol 4,5-bisphosphate (1-16:1, 2-16:1) transport, cell envelope-cytoplasm (r_3617)
   1-phosphatidyl-1D-myo-inositol 4,5-bisphosphate (1-16:1, 2-16:1) [cell envelope] <-> 1-phosphatidyl-1D-myo-inositol 4,5-bisphosphate (1-16:1, 2-16:1) [cytoplasm]

1127. 1-phosphatidyl-1D-myo-inositol 4,5-bisphosphate (1-16:1, 2-16:1) transport, nucleus-cytoplasm (r_3633)
   1-phosphatidyl-1D-myo-inositol 4,5-bisphosphate (1-16:1, 2-16:1) [nucleus] <-> 1-phosphatidyl-1D-myo-inositol 4,5-bisphosphate (1-16:1, 2-16:1) [cytoplasm]

1128. 1-phosphatidyl-1D-myo-inositol 4,5-bisphosphate (1-18:0, 2-16:1) transport, cell envelope-cytoplasm (r_3618)
   1-phosphatidyl-1D-myo-inositol 4,5-bisphosphate (1-18:0, 2-16:1) [cell envelope] <-> 1-phosphatidyl-1D-myo-inositol 4,5-bisphosphate (1-18:0, 2-16:1) [cytoplasm]

1129. 1-phosphatidyl-1D-myo-inositol 4,5-bisphosphate (1-18:0, 2-16:1) transport, nucleus-cytoplasm (r_3634)
   1-phosphatidyl-1D-myo-inositol 4,5-bisphosphate (1-18:0, 2-16:1) [nucleus] <-> 1-phosphatidyl-1D-myo-inositol 4,5-bisphosphate (1-18:0, 2-16:1) [cytoplasm]

1130. 1-phosphatidyl-1D-myo-inositol 4,5-bisphosphate (1-18:1, 2-16:1) transport, cell envelope-cytoplasm (r_3619)
   1-phosphatidyl-1D-myo-inositol 4,5-bisphosphate (1-18:1, 2-16:1) [cell envelope] <-> 1-phosphatidyl-1D-myo-inositol 4,5-bisphosphate (1-18:1, 2-16:1) [cytoplasm]

1131. 1-phosphatidyl-1D-myo-inositol 4,5-bisphosphate (1-18:1, 2-16:1) transport, nucleus-cytoplasm (r_3635)
   1-phosphatidyl-1D-myo-inositol 4,5-bisphosphate (1-18:1, 2-16:1) [nucleus] <-> 1-phosphatidyl-1D-myo-inositol 4,5-bisphosphate (1-18:1, 2-16:1) [cytoplasm]

1132. 1-phosphatidyl-1D-myo-inositol 4,5-bisphosphate (1-16:0, 2-18:1) transport, cell envelope-cytoplasm (r_3620)
   1-phosphatidyl-1D-myo-inositol 4,5-bisphosphate (1-16:0, 2-18:1) [cell envelope] <-> 1-phosphatidyl-1D-myo-inositol 4,5-bisphosphate (1-16:0, 2-18:1) [cytoplasm]

1133. 1-phosphatidyl-1D-myo-inositol 4,5-bisphosphate (1-16:0, 2-18:1) transport, nucleus-cytoplasm (r_3636)
   1-phosphatidyl-1D-myo-inositol 4,5-bisphosphate (1-16:0, 2-18:1) [nucleus] <-> 1-phosphatidyl-1D-myo-inositol 4,5-bisphosphate (1-16:0, 2-18:1) [cytoplasm]

1134. 1-phosphatidyl-1D-myo-inositol 4,5-bisphosphate (1-16:1, 2-18:1) transport, cell envelope-cytoplasm (r_3621)
   1-phosphatidyl-1D-myo-inositol 4,5-bisphosphate (1-16:1, 2-18:1) [cell envelope] <-> 1-phosphatidyl-1D-myo-inositol 4,5-bisphosphate (1-16:1, 2-18:1) [cytoplasm]

1135. 1-phosphatidyl-1D-myo-inositol 4,5-bisphosphate (1-16:1, 2-18:1) transport, nucleus-cytoplasm (r_3637)
   1-phosphatidyl-1D-myo-inositol 4,5-bisphosphate (1-16:1, 2-18:1) [nucleus] <-> 1-phosphatidyl-1D-myo-inositol 4,5-bisphosphate (1-16:1, 2-18:1) [cytoplasm]

1136. 1-phosphatidyl-1D-myo-inositol 4,5-bisphosphate (1-18:0, 2-18:1) transport, cell envelope-cytoplasm (r_3622)
   1-phosphatidyl-1D-myo-inositol 4,5-bisphosphate (1-18:0, 2-18:1) [cell envelope] <-> 1-phosphatidyl-1D-myo-inositol 4,5-bisphosphate (1-18:0, 2-18:1) [cytoplasm]

1137. 1-phosphatidyl-1D-myo-inositol 4,5-bisphosphate (1-18:0, 2-18:1) transport, nucleus-cytoplasm (r_3638)
   1-phosphatidyl-1D-myo-inositol 4,5-bisphosphate (1-18:0, 2-18:1) [nucleus] <-> 1-phosphatidyl-1D-myo-inositol 4,5-bisphosphate (1-18:0, 2-18:1) [cytoplasm]

1138. 1-phosphatidyl-1D-myo-inositol 4,5-bisphosphate (1-18:1, 2-18:1) transport, cell envelope-cytoplasm (r_3623)
   1-phosphatidyl-1D-myo-inositol 4,5-bisphosphate (1-18:1, 2-18:1) [cell envelope] <-> 1-phosphatidyl-1D-myo-inositol 4,5-bisphosphate (1-18:1, 2-18:1) [cytoplasm]

1139. 1-phosphatidyl-1D-myo-inositol 4,5-bisphosphate (1-18:1, 2-18:1) transport, nucleus-cytoplasm (r_3639)
   1-phosphatidyl-1D-myo-inositol 4,5-bisphosphate (1-18:1, 2-18:1) [nucleus] <-> 1-phosphatidyl-1D-myo-inositol 4,5-bisphosphate (1-18:1, 2-18:1) [cytoplasm]

1140. 1-phosphatidyl-1D-myo-inositol 4-phosphate (1-16:0, 2-16:1) transport, cell envelope-cytoplasm (r_3624)
   1-phosphatidyl-1D-myo-inositol 4-phosphate (1-16:0, 2-16:1) [cell envelope] <-> 1-phosphatidyl-1D-myo-inositol 4-phosphate (1-16:0, 2-16:1) [cytoplasm]

1141. 1-phosphatidyl-1D-myo-inositol 4-phosphate (1-16:1, 2-16:1) transport, cell envelope-cytoplasm (r_3625)
   1-phosphatidyl-1D-myo-inositol 4-phosphate (1-16:1, 2-16:1) [cell envelope] <-> 1-phosphatidyl-1D-myo-inositol 4-phosphate (1-16:1, 2-16:1) [cytoplasm]

1142. 1-phosphatidyl-1D-myo-inositol 4-phosphate (1-18:0, 2-16:1) transport, cell envelope-cytoplasm (r_3626)
   1-phosphatidyl-1D-myo-inositol 4-phosphate (1-18:0, 2-16:1) [cell envelope] <-> 1-phosphatidyl-1D-myo-inositol 4-phosphate (1-18:0, 2-16:1) [cytoplasm]

1143. 1-phosphatidyl-1D-myo-inositol 4-phosphate (1-18:1, 2-16:1) transport, cell envelope-cytoplasm (r_3627)
   1-phosphatidyl-1D-myo-inositol 4-phosphate (1-18:1, 2-16:1) [cell envelope] <-> 1-phosphatidyl-1D-myo-inositol 4-phosphate (1-18:1, 2-16:1) [cytoplasm]

1144. 1-phosphatidyl-1D-myo-inositol 4-phosphate (1-16:0, 2-18:1) transport, cell envelope-cytoplasm (r_3628)
   1-phosphatidyl-1D-myo-inositol 4-phosphate (1-16:0, 2-18:1) [cell envelope] <-> 1-phosphatidyl-1D-myo-inositol 4-phosphate (1-16:0, 2-18:1) [cytoplasm]

1145. 1-phosphatidyl-1D-myo-inositol 4-phosphate (1-16:1, 2-18:1) transport, cell envelope-cytoplasm (r_3629)
   1-phosphatidyl-1D-myo-inositol 4-phosphate (1-16:1, 2-18:1) [cell envelope] <-> 1-phosphatidyl-1D-myo-inositol 4-phosphate (1-16:1, 2-18:1) [cytoplasm]

1146. 1-phosphatidyl-1D-myo-inositol 4-phosphate (1-18:0, 2-18:1) transport, cell envelope-cytoplasm (r_3630)
   1-phosphatidyl-1D-myo-inositol 4-phosphate (1-18:0, 2-18:1) [cell envelope] <-> 1-phosphatidyl-1D-myo-inositol 4-phosphate (1-18:0, 2-18:1) [cytoplasm]

1147. 1-phosphatidyl-1D-myo-inositol 4-phosphate (1-18:1, 2-18:1) transport, cell envelope-cytoplasm (r_3631)
   1-phosphatidyl-1D-myo-inositol 4-phosphate (1-18:1, 2-18:1) [cell envelope] <-> 1-phosphatidyl-1D-myo-inositol 4-phosphate (1-18:1, 2-18:1) [cytoplasm]

1148. diglyceride (1-16:0, 2-16:1) transport, nucleus-cytoplasm (r_3640)
   diglyceride (1-16:0, 2-16:1) [nucleus] <-> diglyceride (1-16:0, 2-16:1) [cytoplasm]

1149. diglyceride (1-16:0, 2-16:1) transport, cytoplasm-ER membrane (r_3554)
   diglyceride (1-16:0, 2-16:1) [cytoplasm] <-> diglyceride (1-16:0, 2-16:1) [endoplasmic reticulum membrane]

1150. diglyceride (1-16:0, 2-16:1) [endoplasmic reticulum membrane] SLIME rxn (r_4088)
   diglyceride (1-16:0, 2-16:1) [endoplasmic reticulum membrane] -> 0.568922 diglyceride backbone [endoplasmic reticulum membrane] + 0.256429 C16:0 chain [cytoplasm] + 0.254413 C16:1 chain [cytoplasm]
   Note: NOTES: pseudo-reaction part of the SLIMEr formalism (PR #112); units in mg/gDWh

1151. diglyceride transport (r_4058)
   diglyceride backbone [endoplasmic reticulum membrane] -> diglyceride backbone [cytoplasm]
   Note: NOTES: pseudo-reaction part of the SLIMEr formalism (PR #112); units in mg/gDWh

1152. diglyceride (1-16:0, 2-16:1) transport, cytoplasm-lipid particle (r_3588)
   diglyceride (1-16:0, 2-16:1) [cytoplasm] <-> diglyceride (1-16:0, 2-16:1) [lipid particle]

1153. diglyceride (1-16:0, 2-16:1) transport, mitochondrial membrane-cytoplasm (r_3672)
   diglyceride (1-16:0, 2-16:1) [mitochondrial membrane] <-> diglyceride (1-16:0, 2-16:1) [cytoplasm]

1154. diglyceride (1-16:1, 2-16:1) transport, nucleus-cytoplasm (r_3641)
   diglyceride (1-16:1, 2-16:1) [nucleus] <-> diglyceride (1-16:1, 2-16:1) [cytoplasm]

1155. diglyceride (1-16:1, 2-16:1) transport, cytoplasm-ER membrane (r_3555)
   diglyceride (1-16:1, 2-16:1) [cytoplasm] <-> diglyceride (1-16:1, 2-16:1) [endoplasmic reticulum membrane]

1156. diglyceride (1-16:1, 2-16:1) [endoplasmic reticulum membrane] SLIME rxn (r_4090)
   diglyceride (1-16:1, 2-16:1) [endoplasmic reticulum membrane] -> 0.56489 diglyceride backbone [endoplasmic reticulum membrane] + 0.508826 C16:1 chain [cytoplasm]
   Note: NOTES: pseudo-reaction part of the SLIMEr formalism (PR #112); units in mg/gDWh

1157. diglyceride (1-16:1, 2-16:1) transport, cytoplasm-lipid particle (r_3589)
   diglyceride (1-16:1, 2-16:1) [cytoplasm] <-> diglyceride (1-16:1, 2-16:1) [lipid particle]

1158. diglyceride (1-16:1, 2-16:1) transport, mitochondrial membrane-cytoplasm (r_3673)
   diglyceride (1-16:1, 2-16:1) [mitochondrial membrane] <-> diglyceride (1-16:1, 2-16:1) [cytoplasm]

1159. diglyceride (1-18:0, 2-16:1) transport, nucleus-cytoplasm (r_3642)
   diglyceride (1-18:0, 2-16:1) [nucleus] <-> diglyceride (1-18:0, 2-16:1) [cytoplasm]

1160. diglyceride (1-18:0, 2-16:1) transport, cytoplasm-ER membrane (r_3556)
   diglyceride (1-18:0, 2-16:1) [cytoplasm] <-> diglyceride (1-18:0, 2-16:1) [endoplasmic reticulum membrane]

1161. diglyceride (1-18:0, 2-16:1) [endoplasmic reticulum membrane] SLIME rxn (r_4092)
   diglyceride (1-18:0, 2-16:1) [endoplasmic reticulum membrane] -> 0.59496 diglyceride backbone [endoplasmic reticulum membrane] + 0.254413 C16:1 chain [cytoplasm] + 0.284483 C18:0 chain [cytoplasm]
   Note: NOTES: pseudo-reaction part of the SLIMEr formalism (PR #112); units in mg/gDWh

1162. diglyceride (1-18:0, 2-16:1) transport, cytoplasm-lipid particle (r_3590)
   diglyceride (1-18:0, 2-16:1) [cytoplasm] <-> diglyceride (1-18:0, 2-16:1) [lipid particle]

1163. diglyceride (1-18:0, 2-16:1) transport, mitochondrial membrane-cytoplasm (r_3674)
   diglyceride (1-18:0, 2-16:1) [mitochondrial membrane] <-> diglyceride (1-18:0, 2-16:1) [cytoplasm]

1164. diglyceride (1-18:1, 2-16:1) transport, nucleus-cytoplasm (r_3643)
   diglyceride (1-18:1, 2-16:1) [nucleus] <-> diglyceride (1-18:1, 2-16:1) [cytoplasm]

1165. diglyceride (1-18:1, 2-16:1) transport, cytoplasm-ER membrane (r_3557)
   diglyceride (1-18:1, 2-16:1) [cytoplasm] <-> diglyceride (1-18:1, 2-16:1) [endoplasmic reticulum membrane]

1166. diglyceride (1-18:1, 2-16:1) [endoplasmic reticulum membrane] SLIME rxn (r_4094)
   diglyceride (1-18:1, 2-16:1) [endoplasmic reticulum membrane] -> 0.592944 diglyceride backbone [endoplasmic reticulum membrane] + 0.254413 C16:1 chain [cytoplasm] + 0.282467 C18:1 chain [cytoplasm]
   Note: NOTES: pseudo-reaction part of the SLIMEr formalism (PR #112); units in mg/gDWh

1167. diglyceride (1-18:1, 2-16:1) transport, cytoplasm-lipid particle (r_3591)
   diglyceride (1-18:1, 2-16:1) [cytoplasm] <-> diglyceride (1-18:1, 2-16:1) [lipid particle]

1168. diglyceride (1-18:1, 2-16:1) transport, mitochondrial membrane-cytoplasm (r_3675)
   diglyceride (1-18:1, 2-16:1) [mitochondrial membrane] <-> diglyceride (1-18:1, 2-16:1) [cytoplasm]

1169. diglyceride (1-16:0, 2-18:1) transport, nucleus-cytoplasm (r_3644)
   diglyceride (1-16:0, 2-18:1) [nucleus] <-> diglyceride (1-16:0, 2-18:1) [cytoplasm]

1170. diglyceride (1-16:0, 2-18:1) transport, cytoplasm-ER membrane (r_3558)
   diglyceride (1-16:0, 2-18:1) [cytoplasm] <-> diglyceride (1-16:0, 2-18:1) [endoplasmic reticulum membrane]

1171. diglyceride (1-16:0, 2-18:1) [endoplasmic reticulum membrane] SLIME rxn (r_4089)
   diglyceride (1-16:0, 2-18:1) [endoplasmic reticulum membrane] -> 0.59496 diglyceride backbone [endoplasmic reticulum membrane] + 0.256429 C16:0 chain [cytoplasm] + 0.282467 C18:1 chain [cytoplasm]
   Note: NOTES: pseudo-reaction part of the SLIMEr formalism (PR #112); units in mg/gDWh

1172. diglyceride (1-16:0, 2-18:1) transport, cytoplasm-lipid particle (r_3592)
   diglyceride (1-16:0, 2-18:1) [cytoplasm] <-> diglyceride (1-16:0, 2-18:1) [lipid particle]

1173. diglyceride (1-16:0, 2-18:1) transport, mitochondrial membrane-cytoplasm (r_3676)
   diglyceride (1-16:0, 2-18:1) [mitochondrial membrane] <-> diglyceride (1-16:0, 2-18:1) [cytoplasm]

1174. diglyceride (1-16:1, 2-18:1) transport, nucleus-cytoplasm (r_3645)
   diglyceride (1-16:1, 2-18:1) [nucleus] <-> diglyceride (1-16:1, 2-18:1) [cytoplasm]

1175. diglyceride (1-16:1, 2-18:1) transport, cytoplasm-ER membrane (r_3559)
   diglyceride (1-16:1, 2-18:1) [cytoplasm] <-> diglyceride (1-16:1, 2-18:1) [endoplasmic reticulum membrane]

1176. diglyceride (1-16:1, 2-18:1) [endoplasmic reticulum membrane] SLIME rxn (r_4091)
   diglyceride (1-16:1, 2-18:1) [endoplasmic reticulum membrane] -> 0.592944 diglyceride backbone [endoplasmic reticulum membrane] + 0.254413 C16:1 chain [cytoplasm] + 0.282467 C18:1 chain [cytoplasm]
   Note: NOTES: pseudo-reaction part of the SLIMEr formalism (PR #112); units in mg/gDWh

1177. diglyceride (1-16:1, 2-18:1) transport, cytoplasm-lipid particle (r_3593)
   diglyceride (1-16:1, 2-18:1) [cytoplasm] <-> diglyceride (1-16:1, 2-18:1) [lipid particle]

1178. diglyceride (1-16:1, 2-18:1) transport, mitochondrial membrane-cytoplasm (r_3677)
   diglyceride (1-16:1, 2-18:1) [mitochondrial membrane] <-> diglyceride (1-16:1, 2-18:1) [cytoplasm]

1179. diglyceride (1-18:0, 2-18:1) transport, nucleus-cytoplasm (r_3646)
   diglyceride (1-18:0, 2-18:1) [nucleus] <-> diglyceride (1-18:0, 2-18:1) [cytoplasm]

1180. diglyceride (1-18:0, 2-18:1) transport, cytoplasm-ER membrane (r_3560)
   diglyceride (1-18:0, 2-18:1) [cytoplasm] <-> diglyceride (1-18:0, 2-18:1) [endoplasmic reticulum membrane]

1181. diglyceride (1-18:0, 2-18:1) [endoplasmic reticulum membrane] SLIME rxn (r_4093)
   diglyceride (1-18:0, 2-18:1) [endoplasmic reticulum membrane] -> 0.623014 diglyceride backbone [endoplasmic reticulum membrane] + 0.284483 C18:0 chain [cytoplasm] + 0.282467 C18:1 chain [cytoplasm]
   Note: NOTES: pseudo-reaction part of the SLIMEr formalism (PR #112); units in mg/gDWh

1182. diglyceride (1-18:0, 2-18:1) transport, cytoplasm-lipid particle (r_3594)
   diglyceride (1-18:0, 2-18:1) [cytoplasm] <-> diglyceride (1-18:0, 2-18:1) [lipid particle]

1183. diglyceride (1-18:1, 2-18:1) transport, nucleus-cytoplasm (r_3647)
   diglyceride (1-18:1, 2-18:1) [nucleus] <-> diglyceride (1-18:1, 2-18:1) [cytoplasm]

1184. diglyceride (1-18:1, 2-18:1) transport, cytoplasm-ER membrane (r_3561)
   diglyceride (1-18:1, 2-18:1) [cytoplasm] <-> diglyceride (1-18:1, 2-18:1) [endoplasmic reticulum membrane]

1185. diglyceride (1-18:1, 2-18:1) [endoplasmic reticulum membrane] SLIME rxn (r_4095)
   diglyceride (1-18:1, 2-18:1) [endoplasmic reticulum membrane] -> 0.620998 diglyceride backbone [endoplasmic reticulum membrane] + 0.564934 C18:1 chain [cytoplasm]
   Note: NOTES: pseudo-reaction part of the SLIMEr formalism (PR #112); units in mg/gDWh

1186. diglyceride (1-18:1, 2-18:1) transport, cytoplasm-lipid particle (r_3595)
   diglyceride (1-18:1, 2-18:1) [cytoplasm] <-> diglyceride (1-18:1, 2-18:1) [lipid particle]

1187. H2O transport, cytoplasm-vacuolar membrane (r_3648)
   H2O [cytoplasm] <-> H2O [vacuolar membrane]

1188. phosphate transport, cytoplasm-vacuolar membrane (r_3649)
   phosphate [cytoplasm] <-> phosphate [vacuolar membrane]
   Genes: PAS_chr3_0495

1189. H+ transport, cytoplasm-vacuolar membrane (r_3650)
   H+ [cytoplasm] <-> H+ [vacuolar membrane]

1190. ATP transport, cytoplasm-vacuolar membrane (r_3651)
   ATP [cytoplasm] <-> ATP [vacuolar membrane]

1191. ADP transport, cytoplasm-vacuolar membrane (r_3652)
   ADP [cytoplasm] <-> ADP [vacuolar membrane]

1192. carbon dioxide transport, cytoplasm-vacuolar membrane (r_3653)
   CO2 [cytoplasm] <-> CO2 [vacuolar membrane]

1193. 1-phosphatidyl-1D-myo-inositol 3,5-bisphosphate (1-16:0, 2-16:1) transport, vacuolar membrane-cytoplasm (r_3654)
   1-phosphatidyl-1D-myo-inositol 3,5-bisphosphate (1-16:0, 2-16:1) [vacuolar membrane] <-> 1-phosphatidyl-1D-myo-inositol 3,5-bisphosphate (1-16:0, 2-16:1) [cytoplasm]

1194. 1-phosphatidyl-1D-myo-inositol 3,5-bisphosphate (1-16:1, 2-16:1) transport, vacuolar membrane-cytoplasm (r_3655)
   1-phosphatidyl-1D-myo-inositol 3,5-bisphosphate (1-16:1, 2-16:1) [vacuolar membrane] <-> 1-phosphatidyl-1D-myo-inositol 3,5-bisphosphate (1-16:1, 2-16:1) [cytoplasm]

1195. 1-phosphatidyl-1D-myo-inositol 3,5-bisphosphate (1-18:0, 2-16:1) transport, vacuolar membrane-cytoplasm (r_3656)
   1-phosphatidyl-1D-myo-inositol 3,5-bisphosphate (1-18:0, 2-16:1) [vacuolar membrane] <-> 1-phosphatidyl-1D-myo-inositol 3,5-bisphosphate (1-18:0, 2-16:1) [cytoplasm]

1196. 1-phosphatidyl-1D-myo-inositol 3,5-bisphosphate (1-18:1, 2-16:1) transport, vacuolar membrane-cytoplasm (r_3657)
   1-phosphatidyl-1D-myo-inositol 3,5-bisphosphate (1-18:1, 2-16:1) [vacuolar membrane] <-> 1-phosphatidyl-1D-myo-inositol 3,5-bisphosphate (1-18:1, 2-16:1) [cytoplasm]

1197. 1-phosphatidyl-1D-myo-inositol 3,5-bisphosphate (1-16:0, 2-18:1) transport, vacuolar membrane-cytoplasm (r_3658)
   1-phosphatidyl-1D-myo-inositol 3,5-bisphosphate (1-16:0, 2-18:1) [vacuolar membrane] <-> 1-phosphatidyl-1D-myo-inositol 3,5-bisphosphate (1-16:0, 2-18:1) [cytoplasm]

1198. 1-phosphatidyl-1D-myo-inositol 3,5-bisphosphate (1-16:1, 2-18:1) transport, vacuolar membrane-cytoplasm (r_3659)
   1-phosphatidyl-1D-myo-inositol 3,5-bisphosphate (1-16:1, 2-18:1) [vacuolar membrane] <-> 1-phosphatidyl-1D-myo-inositol 3,5-bisphosphate (1-16:1, 2-18:1) [cytoplasm]

1199. 1-phosphatidyl-1D-myo-inositol 3,5-bisphosphate (1-18:0, 2-18:1) transport, vacuolar membrane-cytoplasm (r_3660)
   1-phosphatidyl-1D-myo-inositol 3,5-bisphosphate (1-18:0, 2-18:1) [vacuolar membrane] <-> 1-phosphatidyl-1D-myo-inositol 3,5-bisphosphate (1-18:0, 2-18:1) [cytoplasm]

1200. 1-phosphatidyl-1D-myo-inositol 3,5-bisphosphate (1-18:1, 2-18:1) transport, vacuolar membrane-cytoplasm (r_3661)
   1-phosphatidyl-1D-myo-inositol 3,5-bisphosphate (1-18:1, 2-18:1) [vacuolar membrane] <-> 1-phosphatidyl-1D-myo-inositol 3,5-bisphosphate (1-18:1, 2-18:1) [cytoplasm]

1201. H2O transport, cytoplasm-Golgi membrane (r_3662)
   H2O [cytoplasm] <-> H2O [Golgi membrane]

1202. phosphate transport, cytoplasm-Golgi membrane (r_3663)
   phosphate [cytoplasm] <-> phosphate [Golgi membrane]

1203. H+ transport, cytoplasm-Golgi membrane (r_3664)
   H+ [cytoplasm] <-> H+ [Golgi membrane]

1204. carbon dioxide transport, cytoplasm-Golgi membrane (r_3665)
   CO2 [cytoplasm] <-> CO2 [Golgi membrane]

1205. ATP transport, cytoplasm-Golgi membrane (r_3666)
   ATP [cytoplasm] <-> ATP [Golgi membrane]

1206. ADP transport, cytoplasm-Golgi membrane (r_3667)
   ADP [cytoplasm] <-> ADP [Golgi membrane]

1207. H2O transport, cytoplasm-mitochondrial membrane (r_3668)
   H2O [cytoplasm] <-> H2O [mitochondrial membrane]

1208. carbon dioxide transport, cytoplasm-mitochondrial membrane (r_3669)
   CO2 [cytoplasm] <-> CO2 [mitochondrial membrane]

1209. palmitoleoyl-CoA transport, cytoplasm-mitochondrial membrane (r_3670)
   palmitoleoyl-CoA(4-) [cytoplasm] <-> palmitoleoyl-CoA(4-) [mitochondrial membrane]

1210. lysoPC acyltransferase (1-16:0, 2-16:1), mitochondrial membrane (r_2812)
   1-acylglycerophosphocholine (16:0) + palmitoleoyl-CoA(4-) -> phosphatidylcholine (1-16:0, 2-16:1) + CoA  (mitochondrial membrane)

1211. phosphatidylcholine (1-16:0, 2-16:1) transport, ER membrane-mitochondrial membrane (r_3781)
   phosphatidylcholine (1-16:0, 2-16:1) [endoplasmic reticulum membrane] <-> phosphatidylcholine (1-16:0, 2-16:1) [mitochondrial membrane]

1212. lysoPC acyltransferase (1-16:1, 2-16:1), mitochondrial membrane (r_2814)
   1-acylglycerophosphocholine (16:1) + palmitoleoyl-CoA(4-) -> phosphatidylcholine (1-16:1, 2-16:1) + CoA  (mitochondrial membrane)

1213. phosphatidylcholine (1-16:1, 2-16:1) transport, ER membrane-mitochondrial membrane (r_3782)
   phosphatidylcholine (1-16:1, 2-16:1) [endoplasmic reticulum membrane] <-> phosphatidylcholine (1-16:1, 2-16:1) [mitochondrial membrane]

1214. lysoPC acyltransferase (1-18:0, 2-16:1), mitochondrial membrane (r_2816)
   1-acylglycerophosphocholine (18:0) + palmitoleoyl-CoA(4-) -> phosphatidylcholine (1-18:0, 2-16:1) + CoA  (mitochondrial membrane)

1215. phosphatidylcholine (1-18:0, 2-16:1) transport, ER membrane-mitochondrial membrane (r_3783)
   phosphatidylcholine (1-18:0, 2-16:1) [endoplasmic reticulum membrane] <-> phosphatidylcholine (1-18:0, 2-16:1) [mitochondrial membrane]

1216. lysoPC acyltransferase (1-18:1, 2-16:1), mitochondrial membrane (r_2818)
   1-acylglycerophosphocholine (18:1) + palmitoleoyl-CoA(4-) -> phosphatidylcholine (1-18:1, 2-16:1) + CoA  (mitochondrial membrane)

1217. phosphatidylcholine (1-18:1, 2-16:1) transport, ER membrane-mitochondrial membrane (r_3784)
   phosphatidylcholine (1-18:1, 2-16:1) [endoplasmic reticulum membrane] <-> phosphatidylcholine (1-18:1, 2-16:1) [mitochondrial membrane]

1218. oleoyl-CoA transport, cytoplasm-mitochondrial membrane (r_3671)
   oleoyl-CoA [cytoplasm] <-> oleoyl-CoA [mitochondrial membrane]

1219. lysoPC acyltransferase (1-16:0, 2-18:1), mitochondrial membrane (r_2813)
   1-acylglycerophosphocholine (16:0) + oleoyl-CoA -> phosphatidylcholine (1-16:0, 2-18:1) + CoA  (mitochondrial membrane)

1220. phosphatidylcholine (1-16:0, 2-18:1) transport, ER membrane-mitochondrial membrane (r_3785)
   phosphatidylcholine (1-16:0, 2-18:1) [endoplasmic reticulum membrane] <-> phosphatidylcholine (1-16:0, 2-18:1) [mitochondrial membrane]

1221. lysoPC acyltransferase (1-16:1, 2-18:1), mitochondrial membrane (r_2815)
   1-acylglycerophosphocholine (16:1) + oleoyl-CoA -> phosphatidylcholine (1-16:1, 2-18:1) + CoA  (mitochondrial membrane)

1222. phosphatidylcholine (1-16:1, 2-18:1) transport, ER membrane-mitochondrial membrane (r_3786)
   phosphatidylcholine (1-16:1, 2-18:1) [endoplasmic reticulum membrane] <-> phosphatidylcholine (1-16:1, 2-18:1) [mitochondrial membrane]

1223. lysoPC acyltransferase (1-18:0, 2-18:1), mitochondrial membrane (r_2817)
   1-acylglycerophosphocholine (18:0) + oleoyl-CoA -> phosphatidylcholine (1-18:0, 2-18:1) + CoA  (mitochondrial membrane)

1224. phosphatidylcholine (1-18:0, 2-18:1) transport, ER membrane-mitochondrial membrane (r_3787)
   phosphatidylcholine (1-18:0, 2-18:1) [endoplasmic reticulum membrane] <-> phosphatidylcholine (1-18:0, 2-18:1) [mitochondrial membrane]

1225. lysoPC acyltransferase (1-18:1, 2-18:1), mitochondrial membrane (r_2819)
   1-acylglycerophosphocholine (18:1) + oleoyl-CoA -> phosphatidylcholine (1-18:1, 2-18:1) + CoA  (mitochondrial membrane)

1226. phosphatidylcholine (1-18:1, 2-18:1) transport, ER membrane-mitochondrial membrane (r_3788)
   phosphatidylcholine (1-18:1, 2-18:1) [endoplasmic reticulum membrane] <-> phosphatidylcholine (1-18:1, 2-18:1) [mitochondrial membrane]

1227. coenzyme A transport, mitochondrial membrane-cytoplasm (r_3680)
   CoA [mitochondrial membrane] <-> CoA [cytoplasm]
   Genes: PAS_chr1-3_0250

1228. TAG (1-16:0, 2-16:1, 3-16:0) transport, ER membrane-lipid particle (r_3685)
   triglyceride (1-16:0, 2-16:1, 3-16:0) [endoplasmic reticulum membrane] <-> triglyceride (1-16:0, 2-16:1, 3-16:0) [lipid particle]

1229. TAG (1-16:0, 2-16:1, 3-16:1) transport, ER membrane-lipid particle (r_3686)
   triglyceride (1-16:0, 2-16:1, 3-16:1) [endoplasmic reticulum membrane] <-> triglyceride (1-16:0, 2-16:1, 3-16:1) [lipid particle]

1230. TAG (1-16:0, 2-16:1, 3-18:0) transport, ER membrane-lipid particle (r_3687)
   triglyceride (1-16:0, 2-16:1, 3-18:0) [endoplasmic reticulum membrane] <-> triglyceride (1-16:0, 2-16:1, 3-18:0) [lipid particle]

1231. TAG (1-16:0, 2-16:1, 3-18:1) transport, ER membrane-lipid particle (r_3688)
   triglyceride (1-16:0, 2-16:1, 3-18:1) [endoplasmic reticulum membrane] <-> triglyceride (1-16:0, 2-16:1, 3-18:1) [lipid particle]

1232. TAG (1-16:1, 2-16:1, 3-16:0) transport, ER membrane-lipid particle (r_3689)
   triglyceride (1-16:1, 2-16:1, 3-16:0) [endoplasmic reticulum membrane] <-> triglyceride (1-16:1, 2-16:1, 3-16:0) [lipid particle]

1233. TAG (1-16:1, 2-16:1, 3-16:1) transport, ER membrane-lipid particle (r_3690)
   triglyceride (1-16:1, 2-16:1, 3-16:1) [endoplasmic reticulum membrane] <-> triglyceride (1-16:1, 2-16:1, 3-16:1) [lipid particle]

1234. TAG (1-16:1, 2-16:1, 3-18:0) transport, ER membrane-lipid particle (r_3691)
   triglyceride (1-16:1, 2-16:1, 3-18:0) [endoplasmic reticulum membrane] <-> triglyceride (1-16:1, 2-16:1, 3-18:0) [lipid particle]

1235. TAG (1-16:1, 2-16:1, 3-18:1) transport, ER membrane-lipid particle (r_3692)
   triglyceride (1-16:1, 2-16:1, 3-18:1) [endoplasmic reticulum membrane] <-> triglyceride (1-16:1, 2-16:1, 3-18:1) [lipid particle]

1236. TAG (1-18:0, 2-16:1, 3-16:0) transport, ER membrane-lipid particle (r_3693)
   triglyceride (1-18:0, 2-16:1, 3-16:0) [endoplasmic reticulum membrane] <-> triglyceride (1-18:0, 2-16:1, 3-16:0) [lipid particle]

1237. TAG (1-18:0, 2-16:1, 3-16:1) transport, ER membrane-lipid particle (r_3694)
   triglyceride (1-18:0, 2-16:1, 3-16:1) [endoplasmic reticulum membrane] <-> triglyceride (1-18:0, 2-16:1, 3-16:1) [lipid particle]

1238. TAG (1-18:0, 2-16:1, 3-18:0) transport, ER membrane-lipid particle (r_3695)
   triglyceride (1-18:0, 2-16:1, 3-18:0) [endoplasmic reticulum membrane] <-> triglyceride (1-18:0, 2-16:1, 3-18:0) [lipid particle]

1239. TAG (1-18:0, 2-16:1, 3-18:1) transport, ER membrane-lipid particle (r_3696)
   triglyceride (1-18:0, 2-16:1, 3-18:1) [endoplasmic reticulum membrane] <-> triglyceride (1-18:0, 2-16:1, 3-18:1) [lipid particle]

1240. TAG (1-18:1, 2-16:1, 3-16:0) transport, ER membrane-lipid particle (r_3697)
   triglyceride (1-18:1, 2-16:1, 3-16:0) [endoplasmic reticulum membrane] <-> triglyceride (1-18:1, 2-16:1, 3-16:0) [lipid particle]

1241. TAG (1-18:1, 2-16:1, 3-16:1) transport, ER membrane-lipid particle (r_3698)
   triglyceride (1-18:1, 2-16:1, 3-16:1) [endoplasmic reticulum membrane] <-> triglyceride (1-18:1, 2-16:1, 3-16:1) [lipid particle]

1242. TAG (1-18:1, 2-16:1, 3-18:0) transport, ER membrane-lipid particle (r_3699)
   triglyceride (1-18:1, 2-16:1, 3-18:0) [endoplasmic reticulum membrane] <-> triglyceride (1-18:1, 2-16:1, 3-18:0) [lipid particle]

1243. TAG (1-18:1, 2-16:1, 3-18:1) transport, ER membrane-lipid particle (r_3700)
   triglyceride (1-18:1, 2-16:1, 3-18:1) [endoplasmic reticulum membrane] <-> triglyceride (1-18:1, 2-16:1, 3-18:1) [lipid particle]

1244. TAG (1-16:0, 2-18:1, 3-16:0) transport, ER membrane-lipid particle (r_3701)
   triglyceride (1-16:0, 2-18:1, 3-16:0) [endoplasmic reticulum membrane] <-> triglyceride (1-16:0, 2-18:1, 3-16:0) [lipid particle]

1245. TAG (1-16:0, 2-18:1, 3-16:1) transport, ER membrane-lipid particle (r_3702)
   triglyceride (1-16:0, 2-18:1, 3-16:1) [endoplasmic reticulum membrane] <-> triglyceride (1-16:0, 2-18:1, 3-16:1) [lipid particle]

1246. TAG (1-16:0, 2-18:1, 3-18:0) transport, ER membrane-lipid particle (r_3703)
   triglyceride (1-16:0, 2-18:1, 3-18:0) [endoplasmic reticulum membrane] <-> triglyceride (1-16:0, 2-18:1, 3-18:0) [lipid particle]

1247. TAG (1-16:0, 2-18:1, 3-18:1) transport, ER membrane-lipid particle (r_3704)
   triglyceride (1-16:0, 2-18:1, 3-18:1) [endoplasmic reticulum membrane] <-> triglyceride (1-16:0, 2-18:1, 3-18:1) [lipid particle]

1248. TAG (1-16:1, 2-18:1, 3-16:0) transport, ER membrane-lipid particle (r_3705)
   triglyceride (1-16:1, 2-18:1, 3-16:0) [endoplasmic reticulum membrane] <-> triglyceride (1-16:1, 2-18:1, 3-16:0) [lipid particle]

1249. TAG (1-16:1, 2-18:1, 3-16:1) transport, ER membrane-lipid particle (r_3706)
   triglyceride (1-16:1, 2-18:1, 3-16:1) [endoplasmic reticulum membrane] <-> triglyceride (1-16:1, 2-18:1, 3-16:1) [lipid particle]

1250. TAG (1-16:1, 2-18:1, 3-18:0) transport, ER membrane-lipid particle (r_3707)
   triglyceride (1-16:1, 2-18:1, 3-18:0) [endoplasmic reticulum membrane] <-> triglyceride (1-16:1, 2-18:1, 3-18:0) [lipid particle]